Pathway: Virion - Human immunodeficiency virus - Chlamydotis macqueenii (Macqueen's bustard)
KEGG pathway cmac03260
Organism: Chlamydotis macqueenii (Macqueen's bustard) (Eukaryotes > Animals > Birds > other Neoaves)
Derived from the reference map by orthology, which does not show that the pathway is active here.
Class: Genetic Information Processing > Information processing in viruses

Genes
- CD4 (104485855): T-cell surface glycoprotein CD4-like [K06454]
- 104473156: C-C chemokine receptor type 5-like [K04180]
- 104474380: C-C chemokine receptor type 5-like [K04180]
- CXCR4 (104487804): C-X-C chemokine receptor type 4 [K04189]
